Lipoprotein biosynthesis (N-acyl transfer) in Gibbsiella quercinecans

Class: Protein modification. Proteins placed by automatic annotation (unreviewed entries).

Member: apolipoprotein N-acyltransferase (EC 2.3.1.269). Genes: lnt (AWC35_05695, A0A250AY15)
  N-terminal S-1,2-diacyl-sn-glyceryl-L-cysteinyl-[lipoprotein] + a glycerophospholipid = N-acyl-S-1,2-diacyl-sn-glyceryl-L-cysteinyl-[lipoprotein] + a 2-acyl-sn-glycero-3-phospholipid + H(+) [RHEA:48228]
